Organism: Oropetium thomaeum
Source: OthomaeumCyc enzyme list, placed on PMN pathways by enzyme name (computationally predicted pathway/genome database)

Reaction steps:
1. S-adenosyl-L-methionine + (8S)-8-amino-7-oxononanoate <=> S-adenosyl-4-methylsulfanyl-2-oxobutanoate + (7R,8S)-diaminononanoate (EC 2.6.1.62)
   enzyme: 7,8-diaminopelargonic acid synthase, encoded by Oropetium_20150105_13897, Oropetium_20150105_13898
2. (7R,8S)-diaminononanoate + CO2 + ATP => dethiobiotin + phosphate + ADP + 3 H+ (EC 6.3.3.3)
   enzyme: dethiobiotin synthetase, encoded by Oropetium_20150105_13897, Oropetium_20150105_13898
3. 2 S-adenosyl-L-methionine + a sulfurated [sulfur carrier] + dethiobiotin + 2 reduced [2Fe-2S] ferredoxin => an unsulfurated [sulfur carrier] + biotin + 2 5'-deoxyadenosine + 2 L-methionine + 2 oxidized [2Fe-2S] ferredoxin (EC 2.8.1.6)
   enzyme: biotin synthase, encoded by Oropetium_20150105_17242, Oropetium_20150105_06104, Oropetium_20150105_05800, Oropetium_20150105_09585, Oropetium_20150105_14624, Oropetium_20150105_06703

Genes (8): Oropetium_20150105_13897, Oropetium_20150105_13898, Oropetium_20150105_17242, Oropetium_20150105_06104, Oropetium_20150105_05800, Oropetium_20150105_09585, Oropetium_20150105_14624, Oropetium_20150105_06703

This is the pathway biotin biosynthesis from 8-amino-7-oxononanoate I

Identifier: PWY0-1507
Synonyms: biotin biosynthesis from 7-keto-8-aminopelargonate
Pathway class: Biotin Biosynthesis
Linked pathways: (8S)-8-amino-7-oxononanoate -> 8-amino-7-oxononanoate biosynthesis I; (8S)-8-amino-7-oxononanoate -> 8-amino-7-oxononanoate biosynthesis I
Evidence in the reference record: experimental

Summary (from the reference record of this pathway):
General information: biotin is a water soluble, heterocyclic cofactor for a small number of enzymes that facilitate the transfer of CO2 during carboxylation, decarboxylation and transcarboxylation reactions involved in fatty acid and carbohydrate metabolism [PMID 11706201, 15012185]. The biotin-requiring enzymes identified so far (including acetyl-CoA carboxylase, CPLX-6021, propionyl-CoA carboxylase, and pyruvate carboxylase) play essential roles in cell metabolism [PMID 8676868]. Biotin may also have functions in metabolism other than its mere catalytic role as an enzyme cofactor. It has been shown that biotin also carries out non-catalytic functions in the expression of methylcrotonyl-CoA carboxylase in Arabidopsis biotin-auxotroph mutants, by modulating and regulating gene expression [PMID 12644697]. Biotin biosynthesis is found in plants, bacteria (see BIOTIN-SYNTHESIS-PWY) and certain fungi. Although animals and most fungi cannot synthesize their own biotin, a daily intake is required for normal growth and development [PMID 11322938]. The biotin biosynthetic pathway has been explored in detail in bacteria (BIOTIN-SYNTHESIS-PWY). The ongoing success in sequencing whole genomes from other organisms has provided evidence that the general steps in bacterial biotin synthesis are conserved in plants [PMID 11322938]. About this pathway: The biotin pathway has been investigated using biotin-auxotroph mutants of bacteria and Arabidopsis thaliana. In Arabidopsis it could be shown that two enzymes correspond to certain mutations bio1 which has been shown to encode the biotin biosynthetic enzyme 7, 8-diaminopelargonic acid aminotransferase [PMID 8676868] and bio2 which encodes for the biotin synthase [PMID 8680961]. Biotin synthase is regarded as a key enzyme of the pathway. Despite of extensive studies the catalytic mechanism of this last step remains enigmatic and all the components involved in the reaction are not known yet. The reaction involves the insertion of a sulfur atom between the C 6 and C 9 of the imidazolidone ring of dethiobiotin and requires S-adenosyl-methionine (AdoMet) and a physiological reduction system to assemble the thiophene ring of biotin [PMID 0009501126]. During the reaction a radical species is generated by the reductive cleavage of AdoMet to introduce sulfur into dethiobiotin [PMID 11322938, 12714594]. The source of the sulfur in plants is not yet established but it has been proposed that biotin synthase itself may act as immediate sulfur donor hence proposing that biotin synthase is a reactant as well as a catalyst [PMID 9920791]. However, the biotin synthase activity could be clearly demonstrated in Arabidopsis utilizing the synthase and accessory proteins from E. coli [PMID 11706201]. It has been shown that mitochondrial components are necessary for the function of the enzyme, acting similar to the flavodoxin reduction system found in E. coli. The mitochondrial components identified were adrenodoxin, adrenodoxin reductase and cystein desulfurase (Nfs1) which proved to be essential for the plant biotin synthase reaction and accommodates the cellular location of the enzyme [PMID 12714594]. While the plant pathway is very similar to the bacterial one, a stable intermediate (9-mercaptodethiobiotin) was identified from cell cultures of lavender which differs from the pathway found in bacterial cells [PMID 8223585]. This compound is involved in the last step in biotin biosynthesis. The reaction, catalyzed by biotin synthase, is very complex and not yet fully understood. Furthermore, biotin synthase is the only enzyme of the pathway which has been investigated in plants on the molecular level [PMID 8680961, 9428635, 11706201, 12714594]. The enzyme catalyzing the first committed step of the biotin biosynthesis, i.e. 8-amino-7-oxononanoate synthase (AtbioF) is localised in the cytosol and not in the mitochondrium as is the last enzyme of the pathway biotin synthase. That strongly indicates that this pathway is compartimentalized which is also in contrast to the bacterial variant [PMID 16299174]. This complex spatial organization of biotin metabolism is comparable to the tetrahydrofolate biosynthesis (tetrahydrofolate biosynthesis II), another vitamin synthesized only by plants and microorganisms.
